AMP biosynthesis via de novo pathway in Beijerinckia indica subsp. indica ATCC 9039

Class: Purine metabolism. Proteins placed by automatic annotation (unreviewed entries).

Sub-pathway: AMP from IMP
Step 2 of 2: adenylosuccinate lyase (EC 4.3.2.2). Genes: Bind_2682 (B2IJE1)
  (2S)-2-[5-amino-1-(5-phospho-beta-D-ribosyl)imidazole-4-carboxamido]succinate = 5-amino-1-(5-phospho-beta-D-ribosyl)imidazole-4-carboxamide + fumarate [RHEA:23920]
  N(6)-(1,2-dicarboxyethyl)-AMP = fumarate + AMP [RHEA:16853]
